L-lysine biosynthesis via AAA pathway in Penicillium roqueforti FM164

Class: Amino-acid biosynthesis. Proteins placed by automatic annotation (unreviewed entries).

Sub-pathway: L-alpha-aminoadipate from 2-oxoglutarate
Step 1 of 5: homocitrate synthase (EC 2.3.3.14). Genes: lys1 (PROQFM164_S04g000287, W6QHF5)
  acetyl-CoA + 2-oxoglutarate + H2O = (2R)-homocitrate + CoA + H(+) [RHEA:12929]
Step 3 of 5: homoaconitate hydratase (EC 4.2.1.36). Genes: lysA (PROQFM164_S02g000506, W6QLD1)
  (2R,3S)-homoisocitrate = cis-homoaconitate + H2O [RHEA:15485]

Sub-pathway: L-lysine from L-alpha-aminoadipate (fungal route)
Step 1 of 3: L-2-aminoadipate reductase (EC 1.2.1.95); L-aminoadipate-semialdehyde dehydrogenase (EC 1.2.1.31). Genes: lys2 (PROQFM164_S05g000504, W6QKZ5)
  (S)-2-amino-6-oxohexanoate + AMP + diphosphate + NADP(+) = L-2-aminoadipate + NADPH + ATP + H(+) [RHEA:46936]
  (S)-2-amino-6-oxohexanoate + NADP(+) + H2O = L-2-aminoadipate + NADPH + 2 H(+) [RHEA:12304]
  (S)-2-amino-6-oxohexanoate + NAD(+) + H2O = L-2-aminoadipate + NADH + 2 H(+) [RHEA:12308]
Step 3 of 3: saccharopine dehydrogenase (NAD(+), L-lysine-forming) (EC 1.5.1.7). Genes: lysA (PROQFM164_S03g000611, W6QWJ1)
  L-saccharopine + NAD(+) + H2O = L-lysine + 2-oxoglutarate + NADH + H(+) [RHEA:12440]
